Organism: Helianthus annuus
Source: MapMan bin assignment (PLAZA 5.0)

Genes assigned to this bin (2):
- HanXRQChr15g0475291
- HanXRQChr17g0548481

MapMan bin: Protein modification > lipidation > glycophosphatidylinositol (GPI) anchor addition > GPI transamidase complex > component GAA1
Identifier: 18.3.4.2.5
Parent bin: Protein modification > lipidation > glycophosphatidylinositol (GPI) anchor addition > GPI transamidase complex
